Lipoic acid metabolism - Polyergus mexicanus
KEGG pathway pmec00785
Organism: Polyergus mexicanus (Eukaryotes > Animals > Insects > Hymenoptera)
Genes are placed on KEGG's reference pathway by orthology. The organism may not use every step.
Class: Metabolism > Metabolism of cofactors and vitamins

Pyruvate oxidation, pyruvate => acetyl-CoA (module M00307, complete in this genome):
Step 1: Pyruvate + Thiamin diphosphate => 2-(alpha-Hydroxyethyl)thiamine diphosphate. Pyruvate + Thiamin diphosphate <=> 2-(alpha-Hydroxyethyl)thiamine diphosphate + CO2 (R00014, EC 1.2.4.1). Catalysed by pyruvate dehydrogenase E1 component subunit alpha: 138933470; pyruvate dehydrogenase E1 component subunit beta: Pdhb (138932458), 138935127.
Step 2: 2-(alpha-Hydroxyethyl)thiamine diphosphate + Enzyme N6-(lipoyl)lysine <=> [Dihydrolipoyllysine-residue acetyltransferase] S-acetyldihydrolipoyllysine + Thiamin diphosphate (R03270, EC 1.2.4.1). Catalysed by pyruvate dehydrogenase E1 component subunit alpha: 138933470; pyruvate dehydrogenase E1 component subunit beta: Pdhb, 138935127.
Step 3: [Dihydrolipoyllysine-residue acetyltransferase] S-acetyldihydrolipoyllysine => Acetyl-CoA + Enzyme N6-(dihydrolipoyl)lysine. Acetyl-CoA + Enzyme N6-(dihydrolipoyl)lysine <=> CoA + [Dihydrolipoyllysine-residue acetyltransferase] S-acetyldihydrolipoyllysine (R02569, EC 2.3.1.12). Catalysed by pyruvate dehydrogenase E2 component (dihydrolipoyllysine-residue acetyltransferase): 138934757, Muc (138939681).
  Alternative to steps 1-3: Pyruvate => Acetyl-CoA. Pyruvate + CoA + NAD+ <=> Acetyl-CoA + CO2 + NADH + H+ (R00209, EC 1.2.1.104). Catalysed by pyruvate dehydrogenase E1 component subunit alpha: 138933470; pyruvate dehydrogenase E1 component subunit beta: Pdhb, 138935127; dihydrolipoyl dehydrogenase: 138934188; pyruvate dehydrogenase E2 component (dihydrolipoyllysine-residue acetyltransferase): 138934757, Muc.
Step 4: Enzyme N6-(dihydrolipoyl)lysine <=> Enzyme N6-(lipoyl)lysine. Enzyme N6-(dihydrolipoyl)lysine + NAD+ <=> Enzyme N6-(lipoyl)lysine + NADH + H+ (R07618, EC 1.8.1.4). Catalysed by dihydrolipoyl dehydrogenase: 138934188.

Glycine cleavage system (module M00621, complete in this genome):
Step 1: Glycine + Lipoylprotein <=> [Protein]-S8-aminomethyldihydrolipoyllysine + CO2 (R03425, EC 1.4.4.2). Catalysed by glycine cleavage system P protein (glycine dehydrogenase): 138936654.
Step 2: [Protein]-S8-aminomethyldihydrolipoyllysine + Tetrahydrofolate <=> Dihydrolipoylprotein + 5,10-Methylenetetrahydrofolate + Ammonia (R04125, EC 2.1.2.10). Catalysed by glycine cleavage system T protein (aminomethyltransferase): 138941263.
Step 3: Dihydrolipoylprotein <=> Lipoylprotein. Dihydrolipoylprotein + NAD+ <=> Lipoylprotein + NADH + H+ (R03815, EC 1.8.1.4). Catalysed by dihydrolipoyl dehydrogenase: 138934188.
Step 4: From the substrate of step 2: Glycine + Tetrahydrofolate => Ammonia + 5,10-Methylenetetrahydrofolate. Glycine + Tetrahydrofolate + NAD+ <=> 5,10-Methylenetetrahydrofolate + Ammonia + CO2 + NADH + H+ (R01221, EC 1.4.1.27). Catalysed by glycine cleavage system P protein (glycine dehydrogenase): 138936654; dihydrolipoyl dehydrogenase: 138934188; glycine cleavage system T protein (aminomethyltransferase): 138941263; glycine cleavage system H protein: Ppl (138939899).

Lipoic acid biosynthesis, animals and bacteria, octanoyl-ACP => dihydrolipoyl-H => dihydrolipoyl-E2 (module M00883, complete in this genome):
Step 1: Octanoyl-[acp] => [Glycine cleavage system H]-N6-octanoyl-L-lysine. Octanoyl-[acp] + Glycine cleavage system H <=> [Glycine cleavage system H]-N6-octanoyl-L-lysine + Acyl-carrier protein (R12428, EC 2.3.1.181). Catalysed by lipoyl(octanoyl) transferase 2: Lipt2 (138931836).
Step 2: [Glycine cleavage system H]-N6-octanoyl-L-lysine => Dihydrolipoylprotein. [Glycine cleavage system H]-N6-octanoyl-L-lysine + [Fe-S] cluster scaffold protein carrying a [4Fe-4S]2+ cluster + 2 S-Adenosyl-L-methionine + 2 Reduced [2Fe-2S] ferredoxin + 8 H+ <=> Dihydrolipoylprotein + [Fe-S] cluster scaffold protein + 2 Hydrogen sulfide + 4 Fe2+ + 2 L-Methionine + 2 5'-Deoxyadenosine + 2 Oxidized [2Fe-2S] ferredoxin (R12424, EC 2.8.1.8). Catalysed by lipoyl synthase: Las (138935016).
Step 3: Dihydrolipoylprotein => Enzyme N6-(dihydrolipoyl)lysine. Dihydrolipoylprotein + Lipoyl-carrier protein E2 <=> Glycine cleavage system H + Enzyme N6-(dihydrolipoyl)lysine (R12432, EC 2.3.1.204). Catalysed by lipoyltransferase 1: Lipt1 (138943215).

Lipoic acid biosynthesis, plants and bacteria, octanoyl-ACP => dihydrolipoyl-E2/H (module M00881, partly present):
Step 1: Octanoyl-[acp] => [Lipoyl-carrier protein E2]-N6-octanoyl-L-lysine. Octanoyl-[acp] + Lipoyl-carrier protein E2 <=> [Lipoyl-carrier protein E2]-N6-octanoyl-L-lysine + Acyl-carrier protein (R12427, EC 2.3.1.181). Catalysed by lipoyltransferase 1: Lipt1.
Step 2: [Lipoyl-carrier protein E2]-N6-octanoyl-L-lysine => Enzyme N6-(dihydrolipoyl)lysine. [Lipoyl-carrier protein E2]-N6-octanoyl-L-lysine + [Fe-S] cluster scaffold protein carrying a [4Fe-4S]2+ cluster + 2 S-Adenosyl-L-methionine + 2 Reduced [2Fe-2S] ferredoxin + 8 H+ <=> Enzyme N6-(dihydrolipoyl)lysine + [Fe-S] cluster scaffold protein + 2 Hydrogen sulfide + 4 Fe2+ + 2 L-Methionine + 2 5'-Deoxyadenosine + 2 Oxidized [2Fe-2S] ferredoxin (R12423, EC 2.8.1.8). Catalysed by lipoyl synthase: Las.
Step 3: From the substrate of step 1: Octanoyl-[acp] => [Glycine cleavage system H]-N6-octanoyl-L-lysine. Reaction R12428 (Lipt2), as in step 1 of module M00883.
Step 4: [Glycine cleavage system H]-N6-octanoyl-L-lysine => Dihydrolipoylprotein. Reaction R12424 (Las), as in step 2 of module M00883.

Further reactions:
  Links Enzyme N6-(dihydrolipoyl)lysine + 2-Methylpropanoyl-CoA and [Dihydrolipoyllysine-residue (2-methylpropanoyl)transferase] S-(2-methylpropanoyl)dihydrolipoyllysine. 2-Methylpropanoyl-CoA + Enzyme N6-(dihydrolipoyl)lysine <=> CoA + [Dihydrolipoyllysine-residue (2-methylpropanoyl)transferase] S-(2-methylpropanoyl)dihydrolipoyllysine (R02662, EC 2.3.1.168). Catalysed by 2-oxoisovalerate dehydrogenase E2 component (dihydrolipoyl transacylase): Dbct (138931712).
  Links Enzyme N6-(dihydrolipoyl)lysine + (S)-2-Methylbutanoyl-CoA and [Dihydrolipoyllysine-residue (2-methylpropanoyl)transferase] S-(2-methylbutanoyl)dihydrolipoyllysine. (S)-2-Methylbutanoyl-CoA + Enzyme N6-(dihydrolipoyl)lysine <=> CoA + [Dihydrolipoyllysine-residue (2-methylpropanoyl)transferase] S-(2-methylbutanoyl)dihydrolipoyllysine (R03174, EC 2.3.1.168). Catalysed by 2-oxoisovalerate dehydrogenase E2 component (dihydrolipoyl transacylase): Dbct.
  Links Enzyme N6-(dihydrolipoyl)lysine + 3-Methylbutanoyl-CoA and [Dihydrolipoyllysine-residue (2-methylpropanoyl)transferase] S-(3-methylbutanoyl)dihydrolipoyllysine. 3-Methylbutanoyl-CoA + Enzyme N6-(dihydrolipoyl)lysine <=> CoA + [Dihydrolipoyllysine-residue (2-methylpropanoyl)transferase] S-(3-methylbutanoyl)dihydrolipoyllysine (R04097, EC 2.3.1.168). Catalysed by 2-oxoisovalerate dehydrogenase E2 component (dihydrolipoyl transacylase): Dbct.
  2-Oxoglutarate + Thiamin diphosphate => 3-Carboxy-1-hydroxypropyl-ThPP. 2-Oxoglutarate + Thiamin diphosphate <=> 3-Carboxy-1-hydroxypropyl-ThPP + CO2 (R00621, EC 1.2.4.2). Catalysed by 2-oxoglutarate dehydrogenase E1 component: Nc73ef (138939745).
  3-Carboxy-1-hydroxypropyl-ThPP + Enzyme N6-(lipoyl)lysine <=> [Dihydrolipoyllysine-residue succinyltransferase] S-succinyldihydrolipoyllysine + Thiamin diphosphate (R03316, EC 1.2.4.2). Catalysed by 2-oxoglutarate dehydrogenase E1 component: Nc73ef.
  Links Thiamin diphosphate + 3-Methyl-2-oxobutanoic acid and 2-Methyl-1-hydroxypropyl-ThPP. 3-Methyl-2-oxobutanoic acid + Thiamin diphosphate <=> 2-Methyl-1-hydroxypropyl-ThPP + CO2 (R07599, EC 1.2.4.4). Catalysed by 2-oxoisovalerate dehydrogenase E1 component subunit alpha: Bckdha (138944819); 2-oxoisovalerate dehydrogenase E1 component subunit beta: Bckdhb (138941536).
  Links 2-Methyl-1-hydroxypropyl-ThPP + Enzyme N6-(lipoyl)lysine and Thiamin diphosphate + [Dihydrolipoyllysine-residue (2-methylpropanoyl)transferase] S-(2-methylpropanoyl)dihydrolipoyllysine. 2-Methyl-1-hydroxypropyl-ThPP + Enzyme N6-(lipoyl)lysine <=> [Dihydrolipoyllysine-residue (2-methylpropanoyl)transferase] S-(2-methylpropanoyl)dihydrolipoyllysine + Thiamin diphosphate (R07600, EC 1.2.4.4). Catalysed by 2-oxoisovalerate dehydrogenase E1 component subunit alpha: Bckdha; 2-oxoisovalerate dehydrogenase E1 component subunit beta: Bckdhb.
  Links Thiamin diphosphate + 4-Methyl-2-oxopentanoate and 3-Methyl-1-hydroxybutyl-ThPP. 4-Methyl-2-oxopentanoate + Thiamin diphosphate <=> 3-Methyl-1-hydroxybutyl-ThPP + CO2 (R07601, EC 1.2.4.4). Catalysed by 2-oxoisovalerate dehydrogenase E1 component subunit alpha: Bckdha; 2-oxoisovalerate dehydrogenase E1 component subunit beta: Bckdhb.
  Links 3-Methyl-1-hydroxybutyl-ThPP + Enzyme N6-(lipoyl)lysine and Thiamin diphosphate + [Dihydrolipoyllysine-residue (2-methylpropanoyl)transferase] S-(3-methylbutanoyl)dihydrolipoyllysine. 3-Methyl-1-hydroxybutyl-ThPP + Enzyme N6-(lipoyl)lysine <=> [Dihydrolipoyllysine-residue (2-methylpropanoyl)transferase] S-(3-methylbutanoyl)dihydrolipoyllysine + Thiamin diphosphate (R07602, EC 1.2.4.4). Catalysed by 2-oxoisovalerate dehydrogenase E1 component subunit alpha: Bckdha; 2-oxoisovalerate dehydrogenase E1 component subunit beta: Bckdhb.
  Links Thiamin diphosphate + (S)-3-Methyl-2-oxopentanoic acid and 2-Methyl-1-hydroxybutyl-ThPP. (S)-3-Methyl-2-oxopentanoic acid + Thiamin diphosphate <=> 2-Methyl-1-hydroxybutyl-ThPP + CO2 (R07603, EC 1.2.4.4). Catalysed by 2-oxoisovalerate dehydrogenase E1 component subunit alpha: Bckdha; 2-oxoisovalerate dehydrogenase E1 component subunit beta: Bckdhb.
  Links 2-Methyl-1-hydroxybutyl-ThPP + Enzyme N6-(lipoyl)lysine and Thiamin diphosphate + [Dihydrolipoyllysine-residue (2-methylpropanoyl)transferase] S-(2-methylbutanoyl)dihydrolipoyllysine. 2-Methyl-1-hydroxybutyl-ThPP + Enzyme N6-(lipoyl)lysine <=> [Dihydrolipoyllysine-residue (2-methylpropanoyl)transferase] S-(2-methylbutanoyl)dihydrolipoyllysine + Thiamin diphosphate (R07604, EC 1.2.4.4). Catalysed by 2-oxoisovalerate dehydrogenase E1 component subunit alpha: Bckdha; 2-oxoisovalerate dehydrogenase E1 component subunit beta: Bckdhb.
  Thiamin diphosphate + 2-Oxoadipate => 4-Carboxy-1-hydroxybutyryl-ThPP. 2-Oxoadipate + Thiamin diphosphate <=> 4-Carboxy-1-hydroxybutyryl-ThPP + CO2 (R13166, EC 1.2.4.-). Catalysed by 2-oxoadipate dehydrogenase E1 component: 138940761.
  4-Carboxy-1-hydroxybutyryl-ThPP + Enzyme N6-(lipoyl)lysine <=> [Dihydrolipoyllysine-residue succinyltransferase] S-glutaryldihydrolipoyllysine + Thiamin diphosphate (R13167, EC 1.2.4.-). Catalysed by 2-oxoadipate dehydrogenase E1 component: 138940761.
  [Dihydrolipoyllysine-residue succinyltransferase] S-glutaryldihydrolipoyllysine => Enzyme N6-(dihydrolipoyl)lysine + Glutaryl-CoA. Glutaryl-CoA + Enzyme N6-(dihydrolipoyl)lysine <=> CoA + [Dihydrolipoyllysine-residue succinyltransferase] S-glutaryldihydrolipoyllysine (R02571, EC 2.3.1.61). Catalysed by 2-oxoglutarate dehydrogenase E2 component (dihydrolipoamide succinyltransferase): 138931761.
  [Dihydrolipoyllysine-residue succinyltransferase] S-succinyldihydrolipoyllysine => Succinyl-CoA + Enzyme N6-(dihydrolipoyl)lysine. Succinyl-CoA + Enzyme N6-(dihydrolipoyl)lysine <=> CoA + [Dihydrolipoyllysine-residue succinyltransferase] S-succinyldihydrolipoyllysine (R02570, EC 2.3.1.61). Catalysed by 2-oxoglutarate dehydrogenase E2 component (dihydrolipoamide succinyltransferase): 138931761.
  Lipoyl-AMP => Enzyme N6-(lipoyl)lysine. Lipoyl-AMP + Lipoyl-carrier protein E2 <=> Enzyme N6-(lipoyl)lysine + AMP (R12450). Catalysed by lipoyltransferase 1: Lipt1.

Modules complete in this genome:
  Glycine cleavage system (M00621)
  Pyruvate oxidation, pyruvate => acetyl-CoA (M00307)
  Lipoic acid biosynthesis, eukaryotes, octanoyl-ACP => dihydrolipoyl-H (M00882)
  Lipoic acid biosynthesis, animals and bacteria, octanoyl-ACP => dihydrolipoyl-H => dihydrolipoyl-E2 (M00883)
